UMP biosynthesis via salvage pathway in Desulfosarcina ovata subsp. ovata

Class: Pyrimidine metabolism. Proteins placed by automatic annotation (unreviewed entries).

Sub-pathway: UMP from uracil
Step 1 of 1: uracil phosphoribosyltransferase (EC 2.4.2.9). Genes: upp (DSCOOX_54570, A0A5K8AHY4)
  UMP + diphosphate = 5-phospho-alpha-D-ribose 1-diphosphate + uracil [RHEA:13017]
